SLC6A2: predicted functional interactions
Reactome functional interaction network. Organism: Homo sapiens.

- SLC6A2 has a predicted functional interaction (classifier score) with PICK1 (0.94).